Pentose phosphate pathway in Citrobacter telavivensis

Class: Carbohydrate degradation. Proteins placed by automatic annotation (unreviewed entries).

Sub-pathway: D-ribose 5-phosphate from D-ribulose 5-phosphate (non-oxidative stage)
Step 1 of 1: ribose-5-phosphate isomerase (EC 5.3.1.6). Genes: rpiA (GBB84_04335, A0A6L5E3R5)
  aldehydo-D-ribose 5-phosphate = D-ribulose 5-phosphate [RHEA:14657]

Sub-pathway: D-glyceraldehyde 3-phosphate and beta-D-fructose 6-phosphate from D-ribose 5-phosphate and D-xylulose 5-phosphate (non-oxidative stage)
Step 2 of 3: transaldolase (EC 2.2.1.2). Genes: tal (GBB84_09260, A0A6L5E6H3), tal (GBB84_16620, A0A6L5EB34)
  D-sedoheptulose 7-phosphate + D-glyceraldehyde 3-phosphate = D-erythrose 4-phosphate + beta-D-fructose 6-phosphate [RHEA:17053]

Sub-pathway: D-ribulose 5-phosphate from D-glucose 6-phosphate (oxidative stage)
Step 1 of 3: glucose-6-phosphate dehydrogenase (NADP(+)) (EC 1.1.1.49); glucose-6-phosphate dehydrogenase [NAD(P)(+)] (EC 1.1.1.363). Genes: zwf (GBB84_11455, A0A6L5E7R1)
  D-glucose 6-phosphate + NADP(+) = 6-phospho-D-glucono-1,5-lactone + NADPH + H(+) [RHEA:15841]
Step 2 of 3: 6-phosphogluconolactonase (EC 3.1.1.31). Genes: pgl (GBB84_01150, A0A6L5E4B6)
  6-phospho-D-glucono-1,5-lactone + H2O = 6-phospho-D-gluconate + H(+) [RHEA:12556]
Step 3 of 3: phosphogluconate dehydrogenase (NADP(+)-dependent, decarboxylating) (EC 1.1.1.44). Genes: gndA (GBB84_23580, A0A6L5EGS1)
  6-phospho-D-gluconate + NADP(+) = D-ribulose 5-phosphate + CO2 + NADPH [RHEA:10116]
